MapMan bin: RNA processing > organelle machinery > RNA modification > C-to-U RNA editing > PPR-type RNA editing factor activities > RNA editing factor (MEF25)
Species: Solanum lycopersicum
Database: MapMan bin assignment (PLAZA 5.0)
Identifier: 16.11.3.3.4.30
Parent bin: RNA processing > organelle machinery > RNA modification > C-to-U RNA editing > PPR-type RNA editing factor activities

Genes assigned to this bin (1):
- Solyc09g059575.1
